Organism: Oryza sativa Kitaake
Source: MapMan bin assignment (PLAZA 5.0)

Genes assigned to this bin (1):
- OsKitaake03g121500

MapMan bin: Protein biosynthesis > organelle machinery > plastidial ribosome > large ribosomal subunit proteome > component psRPL4
Identifier: 17.7.2.1.4
Parent bin: Protein biosynthesis > organelle machinery > plastidial ribosome > large ribosomal subunit proteome
